MapMan bin: Protein modification > phosphorylation > protein serine/threonine phosphatase superfamily > PPP Fe-Zn-dependent phosphatase families > PPKL-class phosphatase (BSU/BSL)
Species: Arabidopsis thaliana
Database: MapMan bin assignment (PLAZA 5.0)
Identifier: 18.4.25.1.7
Parent bin: Protein modification > phosphorylation > protein serine/threonine phosphatase superfamily > PPP Fe-Zn-dependent phosphatase families

Genes assigned to this bin (4):
BSL1, BSL2, BSL3, BSU1
